# Mismatch repair - Hydrogenimonas sp. MAG
KEGG pathway hyo03430
Organism: Hydrogenimonas sp. MAG (Prokaryotes > Bacteria > Campylobacterota > Hydrogenimonas)
Derived from the reference map by orthology, which does not show that the pathway is active here.
Class: Genetic Information Processing > Replication and repair

[Genes]
* NNO_1646: DNA mismatch repair protein MutS [K03555]
* NNO_0525: recombination inhibitory protein MutS2 [K07456]
* NNO_0976: ATP-dependent DNA helicase UvrD/PcrA/Rep, epsilon proteobacterial type 1 [K03657; EC 5.6.2.4]
* NNO_1865: ATP-dependent DNA helicase UvrD/PcrA/Rep, epsilon proteobacterial type 2 [K03657; EC 5.6.2.4]
* NNO_1736: exodeoxyribonuclease VII large subunit [K03601; EC 3.1.11.6]
* NNO_1489: hypothetical protein [K03602; EC 3.1.11.6]
* NNO_0513: exonuclease [K10857; EC 3.1.11.-]
* NNO_0716: single-stranded DNA-binding protein [K03111]
* NNO_1422: DNA polymerase III alpha subunit [K02337; EC 2.7.7.7]
* NNO_0002: DNA polymerase III beta subunit [K02338; EC 2.7.7.7]
* NNO_1843: DNA polymerase III subunits gamma and tau [K02343; EC 2.7.7.7]
* NNO_0718: hypothetical protein [K02340; EC 2.7.7.7]
* NNO_0749: DNA polymerase III delta prime subunit [K02341; EC 2.7.7.7]
* NNO_0298: DNA polymerase III epsilon subunit [K02342; EC 2.7.7.7]
* NNO_0752: DNA ligase [K01972; EC 6.5.1.2]
